Fatty acid synthesis in Leuconostoc argentinum KCTC 3773
Subsystem of AGORA2 Leuconostoc argentinum KCTC 3773, a genome-scale metabolic model of Leuconostoc argentinum KCTC 3773, version 2.01. It holds 92 reactions and 6 genes.
Reactions are grouped by the subsystem they have in other AGORA2 strains.

reaction | equation | compartment | EC | gene rule | PMID
3OAS2M3: 2-methylpropionyl-ACPmalonyl-[acyl-carrier-protein] C-acyltransferase (decarboxylating) | 2-methylpropionyl-ACP,isobutyryl-ACP + H+ + Malonyl-[acyl-carrier protein] → 4-methyl-3-oxo-pentanoyl-ACP + acyl carrier protein + CO2 | cytoplasm | 2.3.1.41 | (g.28083.CDS.669 or g.28083.CDS.1013) and g.28083.CDS.1642 | -
3OAR4M5: 4-methyl-3-oxo-pentanoyl-ACPNADP+ oxidoreductase | 4-methyl-3-oxo-pentanoyl-ACP + H+ + NADPH ⇌ 4-methyl-3-hydroxy-pentanoyl-ACP + NADP+ | cytoplasm | 1.1.1.100 | g.28083.CDS.1316 or g.28083.CDS.1427 | -
AACPS6: acyl-[acyl-carrier-protein] synthetase  (n-C18:0) | acyl carrier protein + ATP + octadecanoate (n-C18:0) → AMP + Octadecanoyl-ACP (n-C18:0ACP) + Diphosphate | cytoplasm | 6.2.1.20 | - | -
3OAS3M4: 3-methylbutanoyl-ACPmalonyl-[acyl-carrier-protein] C-acyltransferase (decarboxylating) | 3-methylbutanoyl-ACP,isovaleryl-ACP + H+ + Malonyl-[acyl-carrier protein] → 5-methyl-3-oxo-hexanoyl-ACP + acyl carrier protein + CO2 | cytoplasm | 2.3.1.41 | g.28083.CDS.1642 and (g.28083.CDS.669 or g.28083.CDS.1013) | -
3OAR5M6: 5-methyl-3-oxo-hexanoyl-ACPNADP+ oxidoreductase | 5-methyl-3-oxo-hexanoyl-ACP + H+ + NADPH ⇌ 5-methyl-3-hydroxy-hexanoyl-ACP + NADP+ | cytoplasm | 1.1.1.100 | g.28083.CDS.1316 or g.28083.CDS.1427 | -
3HAD5M6: 5-methyl-3-hydroxy-hexanoyl-ACP hydro-lyase | 5-methyl-3-hydroxy-hexanoyl-ACP → 5-methyl-trans-hex-2-enoyl-ACP + H2O | cytoplasm | 4.2.1.59 | - | -
EAR5M6: 5mthex2eACP[c][e]:nad[c]P+ oxidoreductase (A-specific) | 5-methyl-trans-hex-2-enoyl-ACP + H+ + NADPH → 5-methyl-hexanoyl-ACP + NADP+ | cytoplasm | 1.3.1.10 | g.28083.CDS.1653 | -
3OAS5M6: 5-methyl-hexanoyl-ACPmalonyl-[acyl-carrier-protein] C-acyltransferase (decarboxylating) | 5-methyl-hexanoyl-ACP + H+ + Malonyl-[acyl-carrier protein] → 7-methyl-3-oxo-octanoyl-ACP + acyl carrier protein + CO2 | cytoplasm | 2.3.1.41 | (g.28083.CDS.1013 or g.28083.CDS.669) and g.28083.CDS.1642 | -
3OAR7M8: 7-methyl-3-oxo-octanoyl-ACPNADP+ oxidoreductase | 7-methyl-3-oxo-octanoyl-ACP + H+ + NADPH ⇌ 7-methyl-3-hydroxy-octanoyl-ACP + NADP+ | cytoplasm | 1.1.1.100 | g.28083.CDS.1316 or g.28083.CDS.1427 | -
3HAD7M8: 7-methyl-3-hydroxy-octanoyl-ACP hydro-lyase | 7-methyl-3-hydroxy-octanoyl-ACP → 7-methyl-trans-oct-2-enoyl-ACP + H2O | cytoplasm | 4.2.1.59 | - | -
EAR7M8: 7mtoct2eACP[c][e]:nad[c]P+ oxidoreductase (A-specific) | 7-methyl-trans-oct-2-enoyl-ACP + H+ + NADPH → 7-methyl-octanoyl-ACP + NADP+ | cytoplasm | 1.3.1.10 | g.28083.CDS.1653 | -
3OAS7M8: 7-methyl-octanoyl-ACPmalonyl-[acyl-carrier-protein] C-acyltransferase (decarboxylating) | 7-methyl-octanoyl-ACP + H+ + Malonyl-[acyl-carrier protein] → 9-methyl-3-oxo-decanoyl-ACP + acyl carrier protein + CO2 | cytoplasm | 2.3.1.41 | g.28083.CDS.1642 and (g.28083.CDS.669 or g.28083.CDS.1013) | -
3OAR9M10: 9-methyl-3-oxo-decanoyl-ACPNADP+ oxidoreductase | 9-methyl-3-oxo-decanoyl-ACP + H+ + NADPH ⇌ 9-methyl-3-hydroxy-decanoyl-ACP + NADP+ | cytoplasm | 1.1.1.100 | g.28083.CDS.1427 or g.28083.CDS.1316 | -
3HAD9M10: 9-methyl-3-hydroxy-decanoyl-ACP hydro-lyase | 9-methyl-3-hydroxy-decanoyl-ACP → 9-methyl-trans-dec-2-enoyl-ACP + H2O | cytoplasm | 4.2.1.59 | - | -
EAR9M10: 9mtdec2eACP[c][e]:nad[c]P+ oxidoreductase (A-specific | 9-methyl-trans-dec-2-enoyl-ACP + H+ + NADPH → 9-methyl-decanoyl-ACP + NADP+ | cytoplasm | 1.3.1.10 | g.28083.CDS.1653 | -
3OAS9M10: 9-methyl-decanoyl-ACPmalonyl-[acyl-carrier-protein] C-acyltransferase (decarboxylating) | 9-methyl-decanoyl-ACP + H+ + Malonyl-[acyl-carrier protein] → 11-methyl-3-oxo-dodecanoyl-ACP + acyl carrier protein + CO2 | cytoplasm | 2.3.1.41 | g.28083.CDS.1642 and (g.28083.CDS.1013 or g.28083.CDS.669) | -
3OAR11M12: 11-methyl-3-oxo-dodecanoyl-ACPNADP+ oxidoreductase | 11-methyl-3-oxo-dodecanoyl-ACP + H+ + NADPH ⇌ 11-methyl-3-hydroxy-dodecanoyl-ACP + NADP+ | cytoplasm | 1.1.1.100 | g.28083.CDS.1427 or g.28083.CDS.1316 | -
3HAD11M12: 11-methyl-3-hydroxy-dodecanoyl-ACP hydro-lyase | 11-methyl-3-hydroxy-dodecanoyl-ACP → 11-methyl-trans-dodec-2-enoyl-ACP + H2O | cytoplasm | 4.2.1.59 | - | -
EAR11M12: 11mtddec2eACP[c][e]:nad[c]P+ oxidoreductase (A-specific) | 11-methyl-trans-dodec-2-enoyl-ACP + H+ + NADPH → 11-methyl-dodecanoyl-ACP + NADP+ | cytoplasm | 1.3.1.10 | g.28083.CDS.1653 | -
3OAS11M12: 11-methyl-dodecanoyl-ACPmalonyl-[acyl-carrier-protein] C-acyltransferase (decarboxylating) | 11-methyl-dodecanoyl-ACP + H+ + Malonyl-[acyl-carrier protein] → 13-methyl-3-oxo-tetra-decanoyl-ACP + acyl carrier protein + CO2 | cytoplasm | 2.3.1.41 | g.28083.CDS.1642 and (g.28083.CDS.1013 or g.28083.CDS.669) | -
3OAR13M14: 13-methyl-3-oxo-tetra-decanoyl-ACPNADP+ oxidoreductase | 13-methyl-3-oxo-tetra-decanoyl-ACP + H+ + NADPH ⇌ 13-methyl-3-hydroxy-tetra-decanoyl-ACP + NADP+ | cytoplasm | 1.1.1.100 | g.28083.CDS.1316 or g.28083.CDS.1427 | -
3HAD13M14: 13-methyl-3-hydroxy-tetra-decanoyl-ACP hydro-lyase | 13-methyl-3-hydroxy-tetra-decanoyl-ACP → 13-methyl-trans-tetra-dec-2-enoyl-ACP + H2O | cytoplasm | 4.2.1.59 | - | -
EAR13M14: 13mtmrs2eACP[c][e]:nad[c]P+ oxidoreductase (A-specific) | 13-methyl-trans-tetra-dec-2-enoyl-ACP + H+ + NADPH → 13-methyl-tetra-decanoyl-ACP + NADP+ | cytoplasm | 1.3.1.10 | g.28083.CDS.1653 | -
3OAS13M14: 13-methyl-tetra-decanoyl-ACPmalonyl-[acyl-carrier-protein] C-acyltransferase (decarboxylating) | 13-methyl-tetra-decanoyl-ACP + H+ + Malonyl-[acyl-carrier protein] → 15-methyl-3-oxo-hexa-decanoyl-ACP + acyl carrier protein + CO2 | cytoplasm | 2.3.1.41 | (g.28083.CDS.1013 or g.28083.CDS.669) and g.28083.CDS.1642 | -
3OAR15M16: 15-methyl-3-oxo-hexa-decanoyl-ACPNADP+ oxidoreductase | 15-methyl-3-oxo-hexa-decanoyl-ACP + H+ + NADPH ⇌ 15-methyl-3-hydroxy-hexa-decanoyl-ACP + NADP+ | cytoplasm | 1.1.1.100 | g.28083.CDS.1427 or g.28083.CDS.1316 | -
3HAD15M16: 15-methyl-3-hydroxy-hexa-decanoyl-ACP hydro-lyase | 15-methyl-3-hydroxy-hexa-decanoyl-ACP → 15-methyl-trans-hexa-dec-2-enoyl-ACP + H2O | cytoplasm | 4.2.1.59 | - | -
EAR15M16: 15mtpalm2eACP[c][e]:nad[c]P+ oxidoreductase (A-specific) | 15-methyl-trans-hexa-dec-2-enoyl-ACP + H+ + NADPH → 15-methyl-hexa-decanoyl-ACP + NADP+ | cytoplasm | 1.3.1.10 | g.28083.CDS.1653 | -
3OAS4M3O6: 4-methyl-3-oxo-hexanoyl-ACPmalonyl-[acyl-carrier-protein] C-acyltransferase (decarboxylating) | 2-methylbutanoyl-ACP,2-methylbutyryl-ACP + H+ + Malonyl-[acyl-carrier protein] → 4-methyl-3-oxo-hexanoyl-ACP + acyl carrier protein + CO2 | cytoplasm | 2.3.1.41 | (g.28083.CDS.1013 or g.28083.CDS.669) and g.28083.CDS.1642 | -
3OAR4M6: 4-methyl-3-oxo-hexanoyl-ACPNADP+ oxidoreductase | 4-methyl-3-oxo-hexanoyl-ACP + H+ + NADPH ⇌ 4-methyl-3-hydroxy-hexanoyl-ACP + NADP+ | cytoplasm | 1.1.1.100 | g.28083.CDS.1427 or g.28083.CDS.1316 | -
3HAD4M6: 4-methyl-3-hydroxy-hexanoyl-ACP hydro-lyase | 4-methyl-3-hydroxy-hexanoyl-ACP → 4-methyl-trans-hex-2-enoyl-ACP + H2O | cytoplasm | 4.2.1.59 | - | -
EAR4M6: 4mthex2eACP[c][e]:nad[c]P+ oxidoreductase (A-specific) | 4-methyl-trans-hex-2-enoyl-ACP + H+ + NADPH → 4-methyl-hexanoyl-ACP + NADP+ | cytoplasm | 1.3.1.10 | g.28083.CDS.1653 | -
3OAS4M6: 4-methyl-hexanoyl-ACPmalonyl-[acyl-carrier-protein] C-acyltransferase (decarboxylating) | 4-methyl-hexanoyl-ACP + H+ + Malonyl-[acyl-carrier protein] → 6-methyl-3-oxo-octanoyl-ACP + acyl carrier protein + CO2 | cytoplasm | 2.3.1.41 | (g.28083.CDS.1013 or g.28083.CDS.669) and g.28083.CDS.1642 | -
3OAR6M8: 6-methyl-3-oxo-octanoyl-ACPNADP+ oxidoreductase | 6-methyl-3-oxo-octanoyl-ACP + H+ + NADPH ⇌ 6-methyl-3-hydroxy-octanoyl-ACP + NADP+ | cytoplasm | 1.1.1.100 | g.28083.CDS.1427 or g.28083.CDS.1316 | -
3HAD6M8: 6-methyl-3-hydroxy-octanoyl-ACP hydro-lyase | 6-methyl-3-hydroxy-octanoyl-ACP → 6-methyl-trans-oct-2-enoyl-ACP + H2O | cytoplasm | 4.2.1.59 | - | -
EAR6M8: 6mtoct2eACP[c][e]:nad[c]P+ oxidoreductase (A-specific) | 6-methyl-trans-oct-2-enoyl-ACP + H+ + NADPH → 6-methyl-octanoyl-ACP + NADP+ | cytoplasm | 1.3.1.10 | g.28083.CDS.1653 | -
3OAS6M8: 6-methyl-octanoyl-ACPmalonyl-[acyl-carrier-protein] C-acyltransferase (decarboxylating) | 6-methyl-octanoyl-ACP + H+ + Malonyl-[acyl-carrier protein] → 8-methyl-3-oxo-decanoyl-ACP + acyl carrier protein + CO2 | cytoplasm | 2.3.1.41 | (g.28083.CDS.1013 or g.28083.CDS.669) and g.28083.CDS.1642 | -
3OAR8M10: 8-methyl-3-oxo-decanoyl-ACPNADP+ oxidoreductase | 8-methyl-3-oxo-decanoyl-ACP + H+ + NADPH ⇌ 8-methyl-3-hydroxy-decanoyl-ACP + NADP+ | cytoplasm | 1.1.1.100 | g.28083.CDS.1427 or g.28083.CDS.1316 | -
3HAD8M10: 8-methyl-3-hydroxy-decanoyl-ACP hydro-lyase | 8-methyl-3-hydroxy-decanoyl-ACP → 8-methyl-trans-dec-2-enoyl-ACP + H2O | cytoplasm | 4.2.1.59 | - | -
EAR8M10: 8mtdec2eACP[c][e]:nad[c]P+ oxidoreductase (A-specific) | 8-methyl-trans-dec-2-enoyl-ACP + H+ + NADPH → 8-methyl-decanoyl-ACP + NADP+ | cytoplasm | 1.3.1.10 | g.28083.CDS.1653 | -
3OAS8M10: 8-methyl-decanoyl-ACPmalonyl-[acyl-carrier-protein] C-acyltransferase (decarboxylating) | 8-methyl-decanoyl-ACP + H+ + Malonyl-[acyl-carrier protein] → 10-methyl-3-oxo-dodecanoyl-ACP + acyl carrier protein + CO2 | cytoplasm | 2.3.1.41 | (g.28083.CDS.669 or g.28083.CDS.1013) and g.28083.CDS.1642 | -
3OAR10M12: 10-methyl-3-oxo-dodecanoyl-ACPNADP+ oxidoreductase | 10-methyl-3-oxo-dodecanoyl-ACP + H+ + NADPH ⇌ 10-methyl-3-hydroxy-dodecanoyl-ACP + NADP+ | cytoplasm | 1.1.1.100 | g.28083.CDS.1427 or g.28083.CDS.1316 | -
3HAD10M12: 10-methyl-3-hydroxy-dodecanoyl-ACP hydro-lyase | 10-methyl-3-hydroxy-dodecanoyl-ACP → 10-methyl-trans-dodec-2-enoyl-ACP + H2O | cytoplasm | 4.2.1.59 | - | -
EAR10M12: 10mtddec2eACP[c][e]:nad[c]P+ oxidoreductase (A-specific) | 10-methyl-trans-dodec-2-enoyl-ACP + H+ + NADPH → 10-methyl-dodecanoyl-ACP + NADP+ | cytoplasm | 1.3.1.10 | g.28083.CDS.1653 | -
3OAS10M12: 10-methyl-dodecanoyl-ACPmalonyl-[acyl-carrier-protein] C-acyltransferase (decarboxylating) | 10-methyl-dodecanoyl-ACP + H+ + Malonyl-[acyl-carrier protein] → 12-methyl-3-oxo-tetra-decanoyl-ACP + acyl carrier protein + CO2 | cytoplasm | 2.3.1.41 | g.28083.CDS.1642 and (g.28083.CDS.1013 or g.28083.CDS.669) | -
3OAR12M14: 12-methyl-3-oxo-tetra-decanoyl-ACPNADP+ oxidoreductase | 12-methyl-3-oxo-tetra-decanoyl-ACP + H+ + NADPH ⇌ 12-methyl-3-hydroxy-tetra-decanoyl-ACP + NADP+ | cytoplasm | 1.1.1.100 | g.28083.CDS.1316 or g.28083.CDS.1427 | -
3HAD12M14: 12-methyl-3-hydroxy-tetra-decanoyl-ACP hydro-lyase | 12-methyl-3-hydroxy-tetra-decanoyl-ACP → 12-methyl-trans-tetra-dec-2-enoyl-ACP + H2O | cytoplasm | 4.2.1.59 | - | -
EAR12M14: 12mtmrs2eACP[c][e]:nad[c]P+ oxidoreductase (A-specific) | 12-methyl-trans-tetra-dec-2-enoyl-ACP + H+ + NADPH → 12-methyl-tetra-decanoyl-ACP + NADP+ | cytoplasm | 1.3.1.10 | g.28083.CDS.1653 | -
3OAS12M14: 12-methyl-tetra-decanoyl-ACPmalonyl-[acyl-carrier-protein] C-acyltransferase (decarboxylating) | 12-methyl-tetra-decanoyl-ACP + H+ + Malonyl-[acyl-carrier protein] → 14-methyl-3-oxo-hexa-decanoyl-ACP + acyl carrier protein + CO2 | cytoplasm | 2.3.1.41 | g.28083.CDS.1642 and (g.28083.CDS.669 or g.28083.CDS.1013) | -
3OAR14M16: 14-methyl-3-oxo-hexa-decanoyl-ACPNADP+ oxidoreductase | 14-methyl-3-oxo-hexa-decanoyl-ACP + H+ + NADPH ⇌ 14-methyl-3-hydroxy-hexa-decanoyl-ACP + NADP+ | cytoplasm | 1.1.1.100 | g.28083.CDS.1316 or g.28083.CDS.1427 | -
3HAD14M16: 14-methyl-3-hydroxy-hexa-decanoyl-ACP hydro-lyase | 14-methyl-3-hydroxy-hexa-decanoyl-ACP → 14-methyl-trans-hexa-dec-2-enoyl-ACP + H2O | cytoplasm | 4.2.1.59 | - | -
EAR14M16: 14mtpalm2eACP[c][e]:nad[c]P+ oxidoreductase (A-specific) | 14-methyl-trans-hexa-dec-2-enoyl-ACP + H+ + NADPH → 14-methyl-hexa-decanoyl-ACP + NADP+ | cytoplasm | 1.3.1.10 | g.28083.CDS.1653 | -
EAR100y: enoyl-[acyl-carrier-protein] reductase (NADPH) (n-C10:0) | H+ + NADPH + trans-Dec-2-enoyl-[acyl-carrier protein] → Decanoyl-ACP (n-C10:0ACP) + NADP+ | cytoplasm | 1.3.1.10 | g.28083.CDS.1653 | -
3OAS120: 3-oxoacyl-[acyl-carrier-protein] synthase (n-C12:0) | Decanoyl-ACP (n-C10:0ACP) + H+ + Malonyl-[acyl-carrier protein] → 3-Oxododecanoyl-[acyl-carrier protein] + acyl carrier protein + CO2 | cytoplasm | 2.3.1.41 | (g.28083.CDS.1013 or g.28083.CDS.669) and g.28083.CDS.1642 | -
3OAR120: 3-oxoacyl-[acyl-carrier-protein] reductase (n-C12:0) | 3-Oxododecanoyl-[acyl-carrier protein] + H+ + NADPH ⇌ (R)-3-Hydroxydodecanoyl-[acyl-carrier protein] + NADP+ | cytoplasm | 1.1.1.100 | g.28083.CDS.1316 or g.28083.CDS.1427 | -
EAR10M11: 10mtundec2eACP[c][e]:nad[c]P+ oxidoreductase (A-specific) | 10-methyl-trans-undec-2-enoyl-ACP + H+ + NADPH → 10-methyl-undecanoyl-ACP + NADP+ | cytoplasm | 1.3.1.10 | g.28083.CDS.1653 | -
3OAS10M11: 10-methyl-undecanoyl-ACPmalonyl-[acyl-carrier-protein] C-acyltransferase (decarboxylating) | 10-methyl-undecanoyl-ACP + H+ + Malonyl-[acyl-carrier protein] → 12-methyl-3-oxo-tridecanoyl-ACP + acyl carrier protein + CO2 | cytoplasm | 2.3.1.41 | g.28083.CDS.1642 and (g.28083.CDS.1013 or g.28083.CDS.669) | -
3OAR12M13: 12-methyl-3-oxo-tridecanoyl-ACPNADP+ oxidoreductase | 12-methyl-3-oxo-tridecanoyl-ACP + H+ + NADPH ⇌ 12-methyl-3-hydroxy-tridecanoyl-ACP + NADP+ | cytoplasm | 1.1.1.100 | g.28083.CDS.1427 or g.28083.CDS.1316 | -
EAR120y: enoyl-[acyl-carrier-protein] reductase (NADPH) (n-C12:0) | H+ + NADPH + trans-Dodec-2-enoyl-[acyl-carrier protein] → Dodecanoyl-ACP (n-C12:0ACP) + NADP+ | cytoplasm | 1.3.1.10 | g.28083.CDS.1653 | -
3OAS140: 3-oxoacyl-[acyl-carrier-protein] synthase (n-C14:0) | Dodecanoyl-ACP (n-C12:0ACP) + H+ + Malonyl-[acyl-carrier protein] → 3-Oxotetradecanoyl-[acyl-carrier protein] + acyl carrier protein + CO2 | cytoplasm | 2.3.1.41 | g.28083.CDS.1642 and (g.28083.CDS.669 or g.28083.CDS.1013) | -
3OAR140: 3-oxoacyl-[acyl-carrier-protein] reductase (n-C14:0) | 3-Oxotetradecanoyl-[acyl-carrier protein] + H+ + NADPH ⇌ (R)-3-Hydroxytetradecanoyl-[acyl-carrier protein] + NADP+ | cytoplasm | 1.1.1.100 | g.28083.CDS.1316 or g.28083.CDS.1427 | -
EAR121x: enoyl-[acyl-carrier-protein] reductase (NADH) (n-C12:1) | H+ + NADH + trans-3-cis-5-dodecenoyl-[acyl-carrier protein] → cis-dodec-5-enoyl-[acyl-carrier protein] (n-C12:1) + NAD+ | cytoplasm | 1.3.1.9 | - | -
EAR12M13: 12mttritec2eACP[c][e]:nad[c]P+ oxidoreductase (A-specific) | 12-methyl-trans-tridec-2-enoyl-ACP + H+ + NADPH → 12-methyl-tridecanoyl-ACP + NADP+ | cytoplasm | 1.3.1.10 | g.28083.CDS.1653 | -
3OAS12M13: 12-methyl-tridecanoyl-ACPmalonyl-[acyl-carrier-protein] C-acyltransferase (decarboxylating) | 12-methyl-tridecanoyl-ACP + H+ + Malonyl-[acyl-carrier protein] → 14-methyl-3-oxo-pentadecanoyl-ACP + acyl carrier protein + CO2 | cytoplasm | 2.3.1.41 | g.28083.CDS.1642 and (g.28083.CDS.669 or g.28083.CDS.1013) | -
3OAR14M15: 14-methyl-3-oxo-pentadecanoyl-ACPNADP+ oxidoreductase | 14-methyl-3-oxo-pentadecanoyl-ACP + H+ + NADPH ⇌ 14-methyl-3-hydroxy-pentadecanoyl-ACP + NADP+ | cytoplasm | 1.1.1.100 | g.28083.CDS.1427 or g.28083.CDS.1316 | -
EAR140y: enoyl-[acyl-carrier-protein] reductase (NADPH) (n-C14:0) | H+ + NADPH + trans-Tetradec-2-enoyl-[acyl-carrier protein] → Myristoyl-ACP (n-C14:0ACP) + NADP+ | cytoplasm | 1.3.1.10 | g.28083.CDS.1653 | -
3OAS160: 3-oxoacyl-[acyl-carrier-protein] synthase (n-C16:0) | H+ + Malonyl-[acyl-carrier protein] + Myristoyl-ACP (n-C14:0ACP) → 3-Oxohexadecanoyl-[acyl-carrier protein] + acyl carrier protein + CO2 | cytoplasm | 2.3.1.41 | (g.28083.CDS.669 or g.28083.CDS.1013) and g.28083.CDS.1642 | -
3OAR160: 3-oxoacyl-[acyl-carrier-protein] reductase (n-C16:0) | 3-Oxohexadecanoyl-[acyl-carrier protein] + H+ + NADPH ⇌ R-3-hydroxypalmitoyl-[acyl-carrier protein] + NADP+ | cytoplasm | 1.1.1.100 | g.28083.CDS.1316 or g.28083.CDS.1427 | -
EAR14M15: 14mtpentdec2eACP[c][e]:nad[c]P+ oxidoreductase (A-specific) | 14-methyl-trans-pentadec-2-enoyl-ACP + H+ + NADPH → 14-methyl-pentadecanoyl-ACP + NADP+ | cytoplasm | 1.3.1.10 | g.28083.CDS.1653 | -
EAR160y: enoyl-[acyl-carrier-protein] reductase (NADPH) (n-C16:0) | H+ + NADPH + trans-Hexadec-2-enoyl-[acyl-carrier protein] → NADP+ + Palmitoyl-ACP (n-C16:0ACP) | cytoplasm | 1.3.1.10 | g.28083.CDS.1653 | -
3OAS180: 3-oxoacyl-[acyl-carrier-protein] synthase (n-C18:0) | H+ + Malonyl-[acyl-carrier protein] + Palmitoyl-ACP (n-C16:0ACP) → 3-Oxooctadecanoyl-[acyl-carrier protein] + acyl carrier protein + CO2 | cytoplasm | 2.3.1.41 | g.28083.CDS.1642 and (g.28083.CDS.669 or g.28083.CDS.1013) | -
3OAR180: 3-oxoacyl-[acyl-carrier-protein] reductase (n-C18:0) | 3-Oxooctadecanoyl-[acyl-carrier protein] + H+ + NADPH ⇌ (R)-3-Hydroxyoctadecanoyl-[acyl-carrier protein] + NADP+ | cytoplasm | 1.1.1.100 | g.28083.CDS.1427 or g.28083.CDS.1316 | -
EAR180y: enoyl-[acyl-carrier-protein] reductase (NADPH) (n-C18:0) | H+ + NADPH + trans-octadec-2-enoyl-[acyl-carrier protein] → NADP+ + Octadecanoyl-ACP (n-C18:0ACP) | cytoplasm | 1.3.1.10 | g.28083.CDS.1653 | -
EAR40y: enoyl-[acyl-carrier-protein] reductase (NADPH) (n-C4:0) | But-2-enoyl-[acyl-carrier protein] + H+ + NADPH → Butyryl-ACP (n-C4:0ACP) + NADP+ | cytoplasm | 1.3.1.10 | g.28083.CDS.1653 | -
3OAS60: 3-oxoacyl-[acyl-carrier-protein] synthase (n-C6:0) | Butyryl-ACP (n-C4:0ACP) + H+ + Malonyl-[acyl-carrier protein] → 3-Oxohexanoyl-[acyl-carrier protein] + acyl carrier protein + CO2 | cytoplasm | 2.3.1.41 | (g.28083.CDS.1013 or g.28083.CDS.669) and g.28083.CDS.1642 | -
3OAR60: 3-oxoacyl-[acyl-carrier-protein] reductase (n-C6:0) | 3-Oxohexanoyl-[acyl-carrier protein] + H+ + NADPH ⇌ (R)-3-Hydroxyhexanoyl-[acyl-carrier protein] + NADP+ | cytoplasm | 1.1.1.100 | g.28083.CDS.1316 or g.28083.CDS.1427 | -
EAR4M5: 4mtpent2eACP[c][e]:nad[c]P+ oxidoreductase (A-specific) | 4-methyl-trans-pent-2-enoyl-ACP + H+ + NADPH → 4-methyl-pentanoyl-ACP + NADP+ | cytoplasm | 1.3.1.10 | g.28083.CDS.1653 | -
3OAS4M5: 4-methyl-pentanoyl-ACPmalonyl-[acyl-carrier-protein] C-acyltransferase (decarboxylating) | 4-methyl-pentanoyl-ACP + H+ + Malonyl-[acyl-carrier protein] → 6-methyl-3-oxo-heptanoyl-ACP + acyl carrier protein + CO2 | cytoplasm | 2.3.1.41 | g.28083.CDS.1642 and (g.28083.CDS.669 or g.28083.CDS.1013) | -
3OAR6M7: 6-methyl-3-oxo-heptanoyl-ACPNADP+ oxidoreductase | 6-methyl-3-oxo-heptanoyl-ACP + H+ + NADPH ⇌ 6-methyl-3-hydroxy-heptanoyl-ACP + NADP+ | cytoplasm | 1.1.1.100 | g.28083.CDS.1316 or g.28083.CDS.1427 | -
EAR60y: enoyl-[acyl-carrier-protein] reductase (NADPH) (n-C6:0) | H+ + NADPH + trans-Hex-2-enoyl-[acyl-carrier protein] → Hexanoyl-ACP (n-C6:0ACP) + NADP+ | cytoplasm | 1.3.1.10 | g.28083.CDS.1653 | -
3OAS80: 3-oxoacyl-[acyl-carrier-protein] synthase (n-C8:0) | H+ + Hexanoyl-ACP (n-C6:0ACP) + Malonyl-[acyl-carrier protein] → 3-Oxooctanoyl-[acyl-carrier protein] + acyl carrier protein + CO2 | cytoplasm | 2.3.1.41 | g.28083.CDS.1642 and (g.28083.CDS.669 or g.28083.CDS.1013) | -
3OAR80: 3-oxoacyl-[acyl-carrier-protein] reductase (n-C8:0) | 3-Oxooctanoyl-[acyl-carrier protein] + H+ + NADPH ⇌ (R)-3-Hydroxyoctanoyl-[acyl-carrier protein] + NADP+ | cytoplasm | 1.1.1.100 | g.28083.CDS.1316 or g.28083.CDS.1427 | -
EAR6M7: 6mthept2eACP[c][e]:nad[c]P+ oxidoreductase (A-specific) | 6-methyl-trans-hept-2-enoyl-ACP + H+ + NADPH → 6-methyl-heptanoyl-ACP + NADP+ | cytoplasm | 1.3.1.10 | g.28083.CDS.1653 | -
3OAS6M7: 6-methyl-heptanoyl-ACPmalonyl-[acyl-carrier-protein] C-acyltransferase (decarboxylating) | 6-methyl-heptanoyl-ACP + H+ + Malonyl-[acyl-carrier protein] → 8-methyl-3-oxo-nonanoyl-ACP + acyl carrier protein + CO2 | cytoplasm | 2.3.1.41 | (g.28083.CDS.1013 or g.28083.CDS.669) and g.28083.CDS.1642 | -
3OAR8M9: 8-methyl-3-oxo-nonanoyl-ACPNADP+ oxidoreductase | 8-methyl-3-oxo-nonanoyl-ACP + H+ + NADPH ⇌ 8-methyl-3-hydroxy-nonanoyl-ACP + NADP+ | cytoplasm | 1.1.1.100 | g.28083.CDS.1316 or g.28083.CDS.1427 | -
EAR80y: enoyl-[acyl-carrier-protein] reductase (NADPH) (n-C8:0) | H+ + NADPH + trans-Oct-2-enoyl-[acyl-carrier protein] → NADP+ + Octanoyl-ACP (n-C8:0ACP) | cytoplasm | 1.3.1.10 | g.28083.CDS.1653 | -
3OAS100: 3-oxoacyl-[acyl-carrier-protein] synthase (n-C10:0) | H+ + Malonyl-[acyl-carrier protein] + Octanoyl-ACP (n-C8:0ACP) → 3-Oxodecanoyl-[acyl-carrier protein] + acyl carrier protein + CO2 | cytoplasm | 2.3.1.41 | g.28083.CDS.1642 and (g.28083.CDS.669 or g.28083.CDS.1013) | -
3OAR100: 3-oxoacyl-[acyl-carrier-protein] reductase (n-C10:0) | 3-Oxodecanoyl-[acyl-carrier protein] + H+ + NADPH ⇌ (R)-3-Hydroxydecanoyl-[acyl-carrier protein] + NADP+ | cytoplasm | 1.1.1.100 | g.28083.CDS.1316 or g.28083.CDS.1427 | -
EAR8M9: 8mtnon2eACP[c][e]:nad[c]P+ oxidoreductase (A-specific) | 8-methyl-trans-non-2-enoyl-ACP + H+ + NADPH → 8-methyl-nonanoyl-ACP + NADP+ | cytoplasm | 1.3.1.10 | g.28083.CDS.1653 | -
3OAS8M9: 8-methyl-nonanoyl-ACPmalonyl-[acyl-carrier-protein] C-acyltransferase (decarboxylating) | 8-methyl-nonanoyl-ACP + H+ + Malonyl-[acyl-carrier protein] → 10-methyl-3-oxo-undecanoyl-ACP + acyl carrier protein + CO2 | cytoplasm | 2.3.1.41 | (g.28083.CDS.1013 or g.28083.CDS.669) and g.28083.CDS.1642 | -
3OAR10M11: 10-methyl-3-oxo-undecanoyl-ACPNADP+ oxidoreductase | 10-methyl-3-oxo-undecanoyl-ACP + H+ + NADPH ⇌ 10-methyl-3-hydroxy-undecanoyl-ACP + NADP+ | cytoplasm | 1.1.1.100 | g.28083.CDS.1316 or g.28083.CDS.1427 | -
KAS14: beta-ketoacyl-ACP synthase | Acetyl-ACP + H+ + Malonyl-[acyl-carrier protein] → acyl carrier protein + Acetoacetyl-ACP + CO2 | cytoplasm | 2.3.1.41 | (g.28083.CDS.1013 or g.28083.CDS.669) and g.28083.CDS.1642 | -
3OAR40: 3-oxoacyl-[acyl-carrier-protein] reductase (n-C4:0) | Acetoacetyl-ACP + H+ + NADPH ⇌ (3R)-3-Hydroxyacyl-[acyl-carrier protein] + NADP+ | cytoplasm | 1.1.1.100 | g.28083.CDS.1427 or g.28083.CDS.1316 | -